microRNA family: miR-212 (seed CCUUGGC)
Species: Bos taurus
Database: TargetScanHuman 8.0
Description: Members: bta-miR-212 ACCUUGGCUCUAGACUGCUUACU
Method: default predictions from seed matches in 3' UTRs; a lower score predicts stronger repression; sites lie in this species' sequence aligned to the human 3' UTR, and genes are matched by the human symbol

Cumulative weighted context++ score -0.4 or lower (52):
ALDOA RHOQ PLXND1 PAFAH1B2 ATOSB SHROOM4 PRR9 CERS2 C22orf26 ZNF618 DNAJB12 PDLIM4 AMER1 ABTB3 ABCE1 AKT3 LYPLA2 AC008443.1 CTDSP2 SV2A PPP1R16B C12orf79 MPPED2 TCEANC2 OSER1
SESN2 BCL2L2 FAM104B IRAG1 NR2F2 IGFBP3 PIGU IQSEC2 UBE2QL1 CYB561D1 HSF1 ANKRD40 CAV2 SMUG1 MGA RP11-366L20.2 CSNK1E NFYC BTK CCDC117 NECAB3 OVOL1 RNF207 SPTBN2 RAPGEF3
RSBN1L SRP9

Score from -0.4 to -0.2 (92):
- AMER3 (APC membrane recruitment protein 3)
- ARPC4-TTLL3
- ATXN7 (ataxin 7)
- ATXN7L3B (ataxin 7 like 3B)
- B3GALT5 (beta-1,3-galactosyltransferase 5)
- BASP1 (brain abundant membrane attached signal protein 1)
- BLTP3A (bridge-like lipid transfer protein family member 3A)
- CBLN2 (cerebellin 2 precursor)
- CCND3 (cyclin D3)
- CDC20B (cell division cycle 20B)
- CDC27 (cell division cycle 27)
- COBL (cordon-bleu WH2 repeat protein)
- CPLX3 (complexin 3)
- CTD-3214H19.16
- CYGB (cytoglobin)
- CYTH1 (cytohesin 1)
- DDX3Y (DEAD (Asp-Glu-Ala-Asp) box polypeptide 3, Y-linked)
- EHD2 (EH domain containing 2)
- EIF3J (eukaryotic translation initiation factor 3 subunit J)
- EIF4A1 (eukaryotic translation initiation factor 4A1)
- ERGIC1 (endoplasmic reticulum-golgi intermediate compartment 1)
- FAF2 (Fas associated factor family member 2)
- FAM81A (family with sequence similarity 81 member A)
- FOXP4 (forkhead box P4)
- FYTTD1 (forty-two-three domain containing 1)
- FZD5 (frizzled class receptor 5)
- GABBR1 (gamma-aminobutyric acid type B receptor subunit 1)
- GDF6 (growth differentiation factor 6)
- GDNF (glial cell derived neurotrophic factor)
- GDPD5 (glycerophosphodiester phosphodiesterase domain containing 5)
- HAGHL (hydroxyacylglutathione hydrolase like)
- HNF4G (hepatocyte nuclear factor 4 gamma)
- HRK (harakiri, BCL2 interacting protein)
- HSPH1 (heat shock protein family H (Hsp110) member 1)
- HUNK (hormonally up-regulated Neu-associated kinase)
- HYCC2 (hyccin PI4KA lipid kinase complex subunit 2)
- IGSF11 (immunoglobulin superfamily member 11)
- ISM2 (isthmin 2)
- ITPK1 (inositol-tetrakisphosphate 1-kinase)
- JMJD6 (jumonji domain containing 6, arginine demethylase and lysine hydroxylase)
- KAT7 (lysine acetyltransferase 7)
- KDM2B (lysine demethylase 2B)
- LEF1 (lymphoid enhancer binding factor 1)
- LOC100848685 (caspase-10)
- LYPD6 (LY6/PLAUR domain containing 6)
- MACO1 (macoilin 1)
- MSL1 (MSL complex subunit 1)
- MXI1 (MAX interactor 1, dimerization protein)
- NGFR (nerve growth factor receptor)
- NNAT (neuronatin)
- NRP1 (neuropilin 1)
- NUP98 (nucleoporin 98 and 96 precursor)
- PIK3CB (phosphatidylinositol-4,5-bisphosphate 3-kinase catalytic subunit beta)
- PLCD4 (phospholipase C delta 4)
- PLXNA2 (plexin A2)
- POU5F1B
- PRDM16 (PR/SET domain 16)
- PRIM2 (DNA primase subunit 2)
- PRRX1 (paired related homeobox 1)
- RALGDS (ral guanine nucleotide dissociation stimulator)
- RASD1 (ras related dexamethasone induced 1)
- RAX (retina and anterior neural fold homeobox)
- RP1L1 (RP1 like 1)
- RPS21 (ribosomal protein S21)
- RUBCNL (rubicon like autophagy enhancer)
- RUFY2 (RUN and FYVE domain containing 2)
- SALL2 (spalt like transcription factor 2)
- SCYL1 (SCY1 like pseudokinase 1)
- SH3BP5L (SH3 binding domain protein 5 like)
- SIRPA (signal regulatory protein alpha)
- SLC37A2 (solute carrier family 37 member 2)
- SLC6A8 (solute carrier family 6 member 8)
- SMG1 (SMG1 nonsense mediated mRNA decay associated PI3K related kinase)
- SMTNL2 (smoothelin like 2)
- SPOCD1 (SPOC domain containing 1)
- SRRM4 (serine/arginine repetitive matrix 4)
- SSR3 (signal sequence receptor subunit 3)
- TAOK3 (TAO kinase 3)
- TAT (tyrosine aminotransferase)
- TGFBR2 (transforming growth factor beta receptor 2)
- TMEM115 (transmembrane protein 115)
- TMEM164 (transmembrane protein 164)
- TPM2 (tropomyosin 2)
- TRIM14 (tripartite motif containing 14)
- TRIM71 (tripartite motif containing 71)
- TTLL3 (tubulin tyrosine ligase like 3)
- UBE2R2 (ubiquitin conjugating enzyme E2 R2)
- UNC13C (unc-13 homolog C)
- USB1 (U6 snRNA biogenesis phosphodiesterase 1)
- VCF1 (VCP nuclear cofactor family member 1)
- WSCD1 (WSC domain containing 1)
- XPO6 (exportin 6)

Score weaker than -0.2, or not scored (233):
AAK1, ABHD14A-ACY1, ABL2, ACVR2B, ACY1, AGPAT4, AK1, AMER2, APH1B, APPL1, AQP2, AQR, ARHGAP19-SLIT1, ARHGEF12, ARID3A, ATG12, ATG9A, ATP7A, AVPR2, B3GALT1, BACE1, BACH2, BCKDHB, BHLHE41, BICD2,
BID, BLOC1S5, BNC2, BTBD9, C16orf87, C4orf36, C7orf41, CALCOCO1, CALM1, CASP7, CASP8, CASTOR2, CBFA2T3, CBX5, CCNT2, CDC42EP1, CDIP1, CDYL2, CFL2, CHRM3, CHST14, CLCN5, CLMN, CNKSR3, CNOT2,
CNTN2, CPLX2, CRB3, CRELD1, CSNK1G3, CTC1, CTDSP1, CTNND1, CUL3, DAGLA, DDR1, DDX3X, DGCR2, DIAPH1, DLG3, DNAJC11, DORIP1, DPYSL3, DVL3, EBF3, EBF4, EEF1E1, EFNA5, EI24, EIF4EBP2,
ELMOD3, ERLIN2, ETF1, FAM20B, FBLN7, FBXL4, FBXW11, FLNB, FNDC5, FURIN, G6PC3, GABPB2, GABRA5, GALNTL6, GAN, GAPVD1, GIT1, GPM6B, GPR180, GRIK3, GRIN1, GRIN2A, GXYLT2, HDX, HEYL,
HIP1, HSCB, ID3, IGF2BP1, IGFBP4, IGFBP5, IL17RE, INTU, IRF2BPL, JPH2, KCNC2, KCTD16, KIAA0232, KIAA0430, KLF4, KPNA3, LARP4, LDB1, LDLRAD4, LHFPL4, LIMD2, LRRC8C, LRRTM3, LUZP1, MAN2A1,
MAP1LC3B, MAPK3, MARK3, MAT2A, MED13, MEIS1, MET, METAP2, MFHAS1, MFSD2A, MLLT3, MMP15, MOB3B, MYD88, MYO1E, NABP1, NACC2, NAT10, NECTIN1, NFIA, NIPBL, NPEPPS, NR2C1, NR6A1, NRG2,
NSD1, NUP43, OPALIN, OSBP2, PACS2, PAG1, PCK2, PCP4L1, PDE7A, PER2, PIANP, PISD, PITPNM2, PKP4, POGZ, POU4F1, PROX1, PRR14L, PTPN14, PTPN22, PTPRU, QSER1, QTMAN, RAD54B, RASSF3,
RBPJ, RHPN1, RIMKLA, RNF10, RNF115, ROBO2, RPRD2, RTF2, RYBP, S1PR2, SCNM1, SDC1, SETBP1, SF1, SF3B2, SHANK3, SHF, SHISA5, SIDT2, SLC35B2, SLC66A2, SLC8A1, SND1, SOCS5, SORCS1,
SPART, SRPK1, STK38, STN1, STON2, SUMO2, TADA2B, TBC1D22B, TCEA2, TCF19, TCF23, TMEM178B, TPD52, TRIM45, TTBK2, TTC28, TTC39A, USP13, USP46, UVRAG, VAT1, VGLL4, VPS13B, VPS53, VWC2L,
XKR4, YWHAZ, ZBED4, ZNF189, ZNF280C, ZNF710, ZNF792, ZNF827
